Purine metabolism - Deinococcus rubellus
KEGG pathway drb00230
Organism: Deinococcus rubellus (Prokaryotes > Bacteria > Deinococcota > Deinococcus)
Genes are placed on KEGG's reference pathway by orthology. The organism may not use every step.
Class: Metabolism > Nucleotide metabolism

De novo purine biosynthesis, PRPP + glutamine => IMP (module M00048, complete in this genome):
(1) 5-Phospho-alpha-D-ribose 1-diphosphate + L-Glutamine => 5-Phosphoribosylamine. 5-Phosphoribosylamine + Diphosphate + L-Glutamate <=> L-Glutamine + 5-Phospho-alpha-D-ribose 1-diphosphate + H2O (R01072, EC 2.4.2.14). Catalysed by amidophosphoribosyltransferase: purF (N0D28_06910).
(2) 5-Phosphoribosylamine => 5'-Phosphoribosylglycinamide. ATP + 5-Phosphoribosylamine + Glycine <=> ADP + Orthophosphate + 5'-Phosphoribosylglycinamide (R04144, EC 6.3.4.13). Catalysed by phosphoribosylamine---glycine ligase: purD (N0D28_08720).
(3) 5'-Phosphoribosylglycinamide => 5'-Phosphoribosyl-N-formylglycinamide. 10-Formyltetrahydrofolate + 5'-Phosphoribosylglycinamide <=> Tetrahydrofolate + 5'-Phosphoribosyl-N-formylglycinamide (R04325, EC 2.1.2.2). Catalysed by phosphoribosylglycinamide formyltransferase 1: N0D28_10250.
(4) 5'-Phosphoribosyl-N-formylglycinamide => 2-(Formamido)-N1-(5'-phosphoribosyl)acetamidine. ATP + 5'-Phosphoribosyl-N-formylglycinamide + L-Glutamine + H2O <=> ADP + Orthophosphate + 2-(Formamido)-N1-(5'-phosphoribosyl)acetamidine + L-Glutamate (R04463, EC 6.3.5.3). Catalysed by phosphoribosylformylglycinamidine synthase subunit PurS: purS (N0D28_06935); phosphoribosylformylglycinamidine synthase subunit PurQ / glutaminase: purQ (N0D28_06925); phosphoribosylformylglycinamidine synthase subunit PurL: purL (N0D28_06915).
(5) 2-(Formamido)-N1-(5'-phosphoribosyl)acetamidine => Aminoimidazole ribotide. ATP + 2-(Formamido)-N1-(5'-phosphoribosyl)acetamidine <=> ADP + Orthophosphate + Aminoimidazole ribotide (R04208, EC 6.3.3.1). Catalysed by phosphoribosylformylglycinamidine cyclo-ligase: purM (N0D28_11835).
(6) Aminoimidazole ribotide => 5-Carboxyamino-1-(5-phospho-D-ribosyl)imidazole. ATP + Aminoimidazole ribotide + HCO3- <=> ADP + Orthophosphate + 5-Carboxyamino-1-(5-phospho-D-ribosyl)imidazole (R07404, EC 6.3.4.18). Catalysed by 5-(carboxyamino)imidazole ribonucleotide synthase: purK (N0D28_12915).
(7) 5-Carboxyamino-1-(5-phospho-D-ribosyl)imidazole <=> 1-(5-Phospho-D-ribosyl)-5-amino-4-imidazolecarboxylate (R07405, EC 5.4.99.18). Catalysed by 5-(carboxyamino)imidazole ribonucleotide mutase: purE (N0D28_12920).
(8) 1-(5-Phospho-D-ribosyl)-5-amino-4-imidazolecarboxylate <=> 1-(5'-Phosphoribosyl)-5-amino-4-(N-succinocarboxamide)-imidazole. ATP + 1-(5-Phospho-D-ribosyl)-5-amino-4-imidazolecarboxylate + L-Aspartate <=> ADP + Orthophosphate + 1-(5'-Phosphoribosyl)-5-amino-4-(N-succinocarboxamide)-imidazole (R04591, EC 6.3.2.6). Catalysed by phosphoribosylaminoimidazole-succinocarboxamide synthase: N0D28_06940.
(9) 1-(5'-Phosphoribosyl)-5-amino-4-(N-succinocarboxamide)-imidazole <=> 1-(5'-Phosphoribosyl)-5-amino-4-imidazolecarboxamide. 1-(5'-Phosphoribosyl)-5-amino-4-(N-succinocarboxamide)-imidazole <=> Fumarate + 1-(5'-Phosphoribosyl)-5-amino-4-imidazolecarboxamide (R04559, EC 4.3.2.2). Catalysed by adenylosuccinate lyase: purB (N0D28_05410).
(10) 1-(5'-Phosphoribosyl)-5-amino-4-imidazolecarboxamide => 1-(5'-Phosphoribosyl)-5-formamido-4-imidazolecarboxamide. 10-Formyltetrahydrofolate + 1-(5'-Phosphoribosyl)-5-amino-4-imidazolecarboxamide <=> Tetrahydrofolate + 1-(5'-Phosphoribosyl)-5-formamido-4-imidazolecarboxamide (R04560, EC 2.1.2.3). Catalysed by phosphoribosylaminoimidazolecarboxamide formyltransferase / IMP cyclohydrolase: purH (N0D28_11455).
(11) 1-(5'-Phosphoribosyl)-5-formamido-4-imidazolecarboxamide <=> IMP. IMP + H2O <=> 1-(5'-Phosphoribosyl)-5-formamido-4-imidazolecarboxamide (R01127, EC 3.5.4.10). Catalysed by phosphoribosylaminoimidazolecarboxamide formyltransferase / IMP cyclohydrolase: purH.

Guanine ribonucleotide biosynthesis, IMP => GDP,GTP (module M00050, complete in this genome):
(1) IMP => Xanthosine 5'-phosphate. IMP + NAD+ + H2O <=> Xanthosine 5'-phosphate + NADH + H+ (R01130, EC 1.1.1.205). Catalysed by IMP dehydrogenase: guaB (N0D28_12340).
(2) Xanthosine 5'-phosphate => GMP. ATP + Xanthosine 5'-phosphate + Ammonia <=> AMP + Diphosphate + GMP (R01230, EC 6.3.5.2). Catalysed by GMP synthase (glutamine-hydrolysing): guaA (N0D28_11220). Alternatively: ATP + Xanthosine 5'-phosphate + L-Glutamine + H2O <=> AMP + Diphosphate + GMP + L-Glutamate (R01231, EC 6.3.5.2). Catalysed by GMP synthase (glutamine-hydrolysing): guaA.
(3) GMP <=> GDP. ATP + GMP <=> ADP + GDP (R00332, EC 2.7.4.8). Catalysed by guanylate kinase: gmk (N0D28_00845).
(4) GDP <=> GTP. ATP + GDP <=> ADP + GTP (R00330, EC 2.7.4.6). Catalysed by nucleoside-diphosphate kinase: ndk (N0D28_10770).

Adenine ribonucleotide biosynthesis, IMP => ADP,ATP (module M00049, complete in this genome):
(1) IMP => N6-(1,2-Dicarboxyethyl)-AMP. GTP + IMP + L-Aspartate <=> GDP + Orthophosphate + N6-(1,2-Dicarboxyethyl)-AMP (R01135, EC 6.3.4.4). Catalysed by adenylosuccinate synthase: N0D28_02330.
(2) N6-(1,2-Dicarboxyethyl)-AMP => AMP. N6-(1,2-Dicarboxyethyl)-AMP <=> Fumarate + AMP (R01083, EC 4.3.2.2). Catalysed by adenylosuccinate lyase: purB.
(3) AMP <=> ADP. ATP + AMP <=> 2 ADP (R00127, EC 2.7.4.3). Catalysed by adenylate kinase: N0D28_03210.
(4) ADP <=> ATP. ATP + NDP <=> ADP + Nucleoside triphosphate (R00331, EC 2.7.4.6). Catalysed by nucleoside-diphosphate kinase: ndk.

Deoxyribonucleotide biosynthesis, ADP/GDP/CDP/UDP => dATP/dGTP/dCTP/dUTP (module M00053, complete in this genome):
(1) ADP => dADP. dADP + Thioredoxin disulfide + H2O <=> Thioredoxin + ADP (R02017, EC 1.17.4.1). Catalysed by ribonucleoside-diphosphate reductase alpha chain: N0D28_15060, nrdE (N0D28_15370); ribonucleoside-diphosphate reductase beta chain: N0D28_15375.
(2) dADP <=> dATP. ATP + dADP <=> ADP + dATP (R01137, EC 2.7.4.6). Catalysed by nucleoside-diphosphate kinase: ndk.
(3) New starting compound: GDP => dGDP. dGDP + Thioredoxin disulfide + H2O <=> GDP + Thioredoxin (R02019, EC 1.17.4.1). Catalysed by ribonucleoside-diphosphate reductase alpha chain: N0D28_15060, nrdE; ribonucleoside-diphosphate reductase beta chain: N0D28_15375.
(4) dGDP <=> dGTP. ATP + dGDP <=> ADP + dGTP (R01857, EC 2.7.4.6). Catalysed by nucleoside-diphosphate kinase: ndk.
(5) New starting compound: CDP => dCDP. dCDP + Thioredoxin disulfide + H2O <=> Thioredoxin + CDP (R02024, EC 1.17.4.1). Catalysed by ribonucleoside-diphosphate reductase alpha chain: N0D28_15060, nrdE; ribonucleoside-diphosphate reductase beta chain: N0D28_15375.
(6) dCDP => dCTP. ATP + dCDP <=> ADP + dCTP (R02326, EC 2.7.4.6). Catalysed by nucleoside-diphosphate kinase: ndk.
(7) New starting compound: UDP => dUDP. dUDP + Thioredoxin disulfide + H2O <=> Thioredoxin + UDP (R02018, EC 1.17.4.1). Catalysed by ribonucleoside-diphosphate reductase alpha chain: N0D28_15060, nrdE; ribonucleoside-diphosphate reductase beta chain: N0D28_15375.
(8) dUDP => dUTP. ATP + dUDP <=> ADP + dUTP (R02331, EC 2.7.4.6). Catalysed by nucleoside-diphosphate kinase: ndk.

Adenine ribonucleotide degradation, AMP => Urate (module M00958, partly present):
(1) AMP => IMP. Reaction R00181. No gene is listed for this step.
(2) IMP => Inosine. IMP + H2O <=> Inosine + Orthophosphate (R01126, EC 3.1.3.5). Catalysed by 5'/3'-nucleotidase: surE (N0D28_00140); 5'-nucleotidase / UDP-sugar diphosphatase: N0D28_01295.
(3) From the substrate of step 1: AMP => Adenosine. AMP + H2O <=> Adenosine + Orthophosphate (R00183, EC 3.1.3.5). Catalysed by 5'/3'-nucleotidase: surE; 5'-nucleotidase / UDP-sugar diphosphatase: N0D28_01295.
(4) Adenosine => Inosine. Adenosine + H2O <=> Inosine + Ammonia (R01560, EC 3.5.4.4). Catalysed by purine-nucleoside/S-methyl-5'-thioadenosine phosphorylase / adenosine deaminase: pgeF (N0D28_02840).
(5) Inosine <=> Hypoxanthine. Inosine + Orthophosphate <=> Hypoxanthine + alpha-D-Ribose 1-phosphate (R01863, EC 2.4.2.1). Catalysed by purine-nucleoside phosphorylase: deoD (N0D28_06740); purine-nucleoside/S-methyl-5'-thioadenosine phosphorylase / adenosine deaminase: pgeF.
(6) Hypoxanthine => Xanthine. Reaction R01768 or R01769. No gene is listed for this step.
(7) Xanthine => Urate. Reaction R02103 or R02107. No gene is listed for this step.

Guanine ribonucleotide degradation, GMP => Urate (module M00959, partly present):
(1) GMP => Guanosine. GMP + H2O <=> Guanosine + Orthophosphate (R01227, EC 3.1.3.5). Catalysed by 5'/3'-nucleotidase: surE; 5'-nucleotidase / UDP-sugar diphosphatase: N0D28_01295.
(2) Guanosine <=> Guanine. Guanosine + Orthophosphate <=> Guanine + alpha-D-Ribose 1-phosphate (R02147, EC 2.4.2.1). Catalysed by purine-nucleoside phosphorylase: deoD; purine-nucleoside/S-methyl-5'-thioadenosine phosphorylase / adenosine deaminase: pgeF.
(3) Guanine => Xanthine. Reaction R01676. No gene is listed for this step.
(4) Xanthine => Urate. Reaction R02103 or R02107. No gene is listed for this step.

Further reactions:
D-Ribose 5-phosphate => 5-Phospho-alpha-D-ribose 1-diphosphate. ATP + D-Ribose 5-phosphate <=> AMP + 5-Phospho-alpha-D-ribose 1-diphosphate (R01049, EC 2.7.6.1). Catalysed by ribose-phosphate pyrophosphokinase: N0D28_05465.
Adenine => Hypoxanthine. Adenine + H2O <=> Hypoxanthine + Ammonia (R01244, EC 3.5.4.2). Catalysed by adenine deaminase: N0D28_06385.
Hypoxanthine => IMP. IMP + Diphosphate <=> Hypoxanthine + 5-Phospho-alpha-D-ribose 1-diphosphate (R01132, EC 2.4.2.8). Catalysed by hypoxanthine phosphoribosyltransferase: hpt (N0D28_12295).
Adenine <=> Deoxyadenosine. Deoxyadenosine + Orthophosphate <=> Adenine + 2-Deoxy-D-ribose 1-phosphate (R02557, EC 2.4.2.1). Catalysed by purine-nucleoside phosphorylase: deoD.
dAMP <=> dADP. ATP + dAMP <=> ADP + dADP (R01547, EC 2.7.4.3). Catalysed by adenylate kinase: N0D28_03210.
dAMP <=> Deoxyadenosine. dAMP + H2O <=> Deoxyadenosine + Orthophosphate (R02088, EC 3.1.3.5). Catalysed by 5'/3'-nucleotidase: surE; 5'-nucleotidase / UDP-sugar diphosphatase: N0D28_01295.
Deoxyinosine <=> Hypoxanthine. Deoxyinosine + Orthophosphate <=> Hypoxanthine + 2-Deoxy-D-ribose 1-phosphate (R02748, EC 2.4.2.1). Catalysed by purine-nucleoside phosphorylase: deoD.
Adenosine <=> Adenine. Adenosine + Orthophosphate <=> Adenine + alpha-D-Ribose 1-phosphate (R01561, EC 2.4.2.1). Catalysed by purine-nucleoside phosphorylase: deoD; purine-nucleoside/S-methyl-5'-thioadenosine phosphorylase / adenosine deaminase: pgeF.
Xanthine => Xanthosine 5'-phosphate. Xanthosine 5'-phosphate + Diphosphate <=> Xanthine + 5-Phospho-alpha-D-ribose 1-diphosphate (R02142, EC 2.4.2.22, 2.4.2.8). Catalysed by hypoxanthine phosphoribosyltransferase: hpt; xanthine phosphoribosyltransferase: xpt (N0D28_04190).
Xanthosine 5'-phosphate => Xanthosine. Xanthosine 5'-phosphate + H2O <=> Xanthosine + Orthophosphate (R02719, EC 3.1.3.5). Catalysed by 5'/3'-nucleotidase: surE; 5'-nucleotidase / UDP-sugar diphosphatase: N0D28_01295.
Xanthosine <=> Xanthine. Xanthosine + Orthophosphate <=> Xanthine + alpha-D-Ribose 1-phosphate (R02297, EC 2.4.2.1). Catalysed by purine-nucleoside phosphorylase: deoD.
P1,P4-Bis(5'-adenosyl)tetraphosphate => ATP. P1,P4-Bis(5'-adenosyl)tetraphosphate + H2O <=> ATP + AMP (R00184, EC 3.6.1.61). Catalysed by diadenosine hexaphosphate hydrolase (ATP-forming): N0D28_09580.
Guanine => GMP. GMP + Diphosphate <=> Guanine + 5-Phospho-alpha-D-ribose 1-diphosphate (R01229, EC 2.4.2.22, 2.4.2.8). Catalysed by hypoxanthine phosphoribosyltransferase: hpt; xanthine phosphoribosyltransferase: xpt.
dGTP => dGMP. dGTP + H2O <=> dGMP + Diphosphate (R01855, EC 3.6.1.-). Catalysed by XTP/dITP diphosphohydrolase: rdgB (N0D28_09280).
dGMP <=> Deoxyguanosine. dGMP + H2O <=> Deoxyguanosine + Orthophosphate (R01968, EC 3.1.3.5). Catalysed by 5'/3'-nucleotidase: surE; 5'-nucleotidase / UDP-sugar diphosphatase: N0D28_01295.
dGMP <=> dGDP. ATP + dGMP <=> ADP + dGDP (R02090, EC 2.7.4.8). Catalysed by guanylate kinase: gmk.
N6-Succino-2-amino-2'-deoxyadenylate => dZMP. N6-Succino-2-amino-2'-deoxyadenylate <=> dZMP + Fumarate (R12851, EC 4.3.2.2). Catalysed by adenylosuccinate lyase: purB.
dZMP => dZDP. dZMP + ATP <=> dZDP + ADP (R12852, EC 2.7.4.8). Catalysed by guanylate kinase: gmk.
dZDP => dZTP. dZDP + ATP <=> dZTP + ADP (R12853, EC 2.7.4.6). Catalysed by nucleoside-diphosphate kinase: ndk.
Deoxyguanosine <=> Guanine. Deoxyguanosine + Orthophosphate <=> Guanine + 2-Deoxy-D-ribose 1-phosphate (R01969, EC 2.4.2.1). Catalysed by purine-nucleoside phosphorylase: deoD.
GTP => Guanosine 3'-diphosphate 5'-triphosphate. ATP + GTP <=> AMP + Guanosine 3'-diphosphate 5'-triphosphate (R00429, EC 2.7.6.5). Catalysed by GTP diphosphokinase / guanosine-3',5'-bis(diphosphate) 3'-diphosphatase: N0D28_13945.
Guanosine 3',5'-bis(diphosphate) <=> GDP. Guanosine 3',5'-bis(diphosphate) + H2O <=> GDP + Diphosphate (R00336, EC 3.1.7.2). Catalysed by GTP diphosphokinase / guanosine-3',5'-bis(diphosphate) 3'-diphosphatase: N0D28_13945.
IDP <=> ITP. ATP + IDP <=> ADP + ITP (R00722, EC 2.7.4.6). Catalysed by nucleoside-diphosphate kinase: ndk.
ITP => IMP. ITP + H2O <=> IMP + Diphosphate (R00720, EC 3.6.1.66). Catalysed by XTP/dITP diphosphohydrolase: rdgB.
ADP-ribose => D-Ribose 5-phosphate. ADP-ribose + H2O <=> AMP + D-Ribose 5-phosphate (R01054, EC 3.6.1.13, 3.6.1.-). Catalysed by ADP-ribose diphosphatase: N0D28_06540, N0D28_14885.
alpha-D-Ribose 1-phosphate <=> D-Ribose 5-phosphate (R01057, EC 5.4.2.2, 5.4.2.7). Catalysed by phosphoglucomutase: pgm (N0D28_05515); phosphopentomutase: N0D28_11510.
XTP => Xanthosine 5'-phosphate. XTP + H2O <=> Xanthosine 5'-phosphate + Diphosphate (R02720, EC 3.6.1.66). Catalysed by XTP/dITP diphosphohydrolase: rdgB.
dIDP <=> dITP. ATP + dIDP <=> ADP + dITP (R03530, EC 2.7.4.6). Catalysed by nucleoside-diphosphate kinase: ndk.
dITP => 2'-Deoxyinosine 5'-phosphate. dITP + H2O <=> 2'-Deoxyinosine 5'-phosphate + Diphosphate (R03531, EC 3.6.1.66). Catalysed by XTP/dITP diphosphohydrolase: rdgB.
2',3'-Cyclic AMP => 3'-AMP. 2',3'-Cyclic AMP + H2O <=> 3'-AMP (R03537, EC 3.1.4.16). Catalysed by 2',3'-cyclic-nucleotide 2'-phosphodiesterase / 3'-nucleotidase: cpdB (N0D28_14850); 2',3'-cyclic-nucleotide 2'-phosphodiesterase / phosphoenolpyruvate phosphatase: N0D28_07710.
3'-AMP => Adenosine. 3'-AMP + H2O <=> Adenosine + Orthophosphate (R01562, EC 3.1.3.6). Catalysed by 2',3'-cyclic-nucleotide 2'-phosphodiesterase / 3'-nucleotidase: cpdB; 5'/3'-nucleotidase: surE.
2',3'-Cyclic GMP => Guanosine 3'-phosphate. 2',3'-Cyclic GMP + H2O <=> Guanosine 3'-phosphate (R05135, EC 3.1.4.16). Catalysed by 2',3'-cyclic-nucleotide 2'-phosphodiesterase / 3'-nucleotidase: cpdB; 2',3'-cyclic-nucleotide 2'-phosphodiesterase / phosphoenolpyruvate phosphatase: N0D28_07710.
Guanosine 3'-phosphate => Guanosine. Guanosine 3'-phosphate + H2O <=> Guanosine + Orthophosphate (R02148, EC 3.1.3.6). Catalysed by 2',3'-cyclic-nucleotide 2'-phosphodiesterase / 3'-nucleotidase: cpdB; 5'/3'-nucleotidase: surE.
Sulfate => Adenylyl sulfate. ATP + Sulfate <=> Diphosphate + Adenylyl sulfate (R00529, EC 2.7.7.4). Catalysed by sulfate adenylyltransferase: sat (N0D28_14200).
Adenylyl sulfate => 3'-Phosphoadenylyl sulfate. ATP + Adenylyl sulfate <=> ADP + 3'-Phosphoadenylyl sulfate (R00509, EC 2.7.1.25). Catalysed by adenylylsulfate kinase: cysC (N0D28_14190).

Modules complete in this genome:
De novo purine biosynthesis, PRPP + glutamine => IMP (M00048)
Adenine ribonucleotide biosynthesis, IMP => ADP,ATP (M00049)
Guanine ribonucleotide biosynthesis, IMP => GDP,GTP (M00050)
Deoxyribonucleotide biosynthesis, ADP/GDP/CDP/UDP => dATP/dGTP/dCTP/dUTP (M00053)
PRPP biosynthesis, ribose-5P => PRPP (M00005)
